One subsystem of KBase model GCF_000186885.1, a genome-scale metabolic model of Desulfobulbus propionicus DSM 2032: 34 reactions and 31 genes.
The model file names no subsystems; reactions are grouped by the subsystem or pathway that their identifiers have in BiGG, VMH, KEGG or MetaCyc, so a group may be only a fragment of its pathway.

1. Uroporphyrinogen I carboxy-lyase, EC 4.1.1.37
   4 H+ + UroporphyrinogenI <=> 4 CO2 + CoproporphyrinogenI  (cytosol)
   Genes: DESPR_RS04210

2. S-Adenosyl-L-methionine:precorrin-4 C20-methyltransferase, EC 2.1.1.130
   S-Adenosyl-L-methionine + Precorrin 2 <=> S-Adenosyl-homocysteine + H+ + Precorrin 3A  (cytosol)
   Genes: DESPR_RS15155

3. cobalt-precorrin-4 methyltransferase, EC 2.1.1.133
   S-Adenosyl-L-methionine + Cobalt-precorrin 4 <=> S-Adenosyl-homocysteine + H+ + Cobalt-precorrin 5  (cytosol)
   Genes: DESPR_RS15150

4. S-adenosyl-L-methionine:precorrin-4 C11 methyltransferase, EC 2.1.1.133
   S-Adenosyl-L-methionine + Precorrin 4 <=> S-Adenosyl-homocysteine + H+ + Precorrin 5  (cytosol)
   Genes: DESPR_RS15150

5. S-Adenosyl-L-methionine:precorrin-3B C17-methyltransferase, EC 2.1.1.131
   S-Adenosyl-L-methionine + Precorrin 3B <=> S-Adenosyl-homocysteine + 2 H+ + Precorrin 4  (cytosol)
   Genes: DESPR_RS15140

6. precorrin-3B C17-methyltransferase, EC 2.1.1.131
   S-Adenosyl-L-methionine + Cobalt-precorrin 3 <=> S-Adenosyl-homocysteine + Cobalt-precorrin 4  (cytosol)
   Genes: DESPR_RS15140

7. ATP:cob(I)yrinic acid-a,c-diamide Cobeta-adenosyltransferase, EC 2.5.1.17
   ATP + H+ + Cob(I)yrinate diamide <=> Triphosphate + Adenosyl cobyrinate diamide  (cytosol)
   Genes: DESPR_RS15560 and DESPR_RS07670 and DESPR_RS16720

8. ATP:cobinamide Cobeta-adenosyltransferase, EC 2.5.1.17
   ATP + H+ + Cobinamide <=> Triphosphate + Adenosyl cobinamide  (cytosol)
   Genes: DESPR_RS15560 and DESPR_RS07670 and DESPR_RS16720

9. Adenosyl cobinamide kinase, EC 2.7.1.156
   ATP + Adenosyl cobinamide <=> ADP + H+ + Adenosyl cobinamide phosphate  (cytosol)
   Genes: DESPR_RS02860

10. adenosylcobyric acid:(R)-1-aminopropan-2-yl phosphate ligase, EC 6.3.1.10
   ATP + (R)-1-Aminopropan-2-yl phosphate + Adenosylcobyric acid <=> ADP + Phosphate + H+ + Adenosyl cobinamide phosphate  (cytosol)
   Genes: DESPR_RS16735

11. Adenosyl cobinamide phosphate guanyltransferase, EC 2.7.7.62
   GTP + Adenosyl cobinamide phosphate <=> PPi + H+ + Adenosylcobinamide-GDP  (cytosol)
   Genes: DESPR_RS02860

12. Adenosylcobalamin 5'-phosphate synthase, EC 2.7.8.26
   alpha-Ribazole + Adenosylcobinamide-GDP <=> H+ + GMP + Calomide  (cytosol)
   Genes: DESPR_RS02865

13. rxn04413, EC 2.7.1.156
   GTP + Adenosyl cobinamide <=> GDP + H+ + Adenosyl cobinamide phosphate  (cytosol)
   Genes: DESPR_RS02860

14. adenosylcobinamide amidohydrolase, EC 3.5.1.90
   1-Aminopropan-2-ol + Adenosylcobyric acid <=> H2O + Adenosyl cobinamide  (cytosol)
   Genes: DESPR_RS15575

15. adenosylcobyric acid:(R)-1-aminopropan-2-ol ligase (ADP-forming), EC 6.3.1.10
   ATP + 1-Aminopropan-2-ol + Adenosylcobyric acid <=> ADP + Phosphate + H+ + Adenosyl cobinamide  (cytosol)
   Genes: DESPR_RS16735

16. adenosylcobyric acid synthase (glutamine-hydrolysing), EC 6.3.5.10
   4 H2O + 4 ATP + 4 L-Glutamine + Adenosyl cobyrinate diamide <=> 4 ADP + 4 Phosphate + 4 L-Glutamate + 4 H+ + Adenosylcobyric acid  (cytosol)
   Genes: DESPR_RS16725

17. L-Glutamate:tRNA(Glu) ligase (AMP-forming), EC 6.1.1.17, 6.1.1.24
   ATP + L-Glutamate + tRNA-Glu => PPi + AMP + H+ + L-Glutamyl-tRNA-Glu  (cytosol)
   Genes: DESPR_RS12455

18. L-glutamate-semialdehyde: NADP+ oxidoreductase(L-glutamyl-tRNA(Glu)-forming), EC 1.2.1.70
   NADPH + H+ + L-Glutamyl-tRNA-Glu <=> NADP + L-Glutamate1-semialdehyde + tRNA-Glu  (cytosol)
   Genes: DESPR_RS13090

19. (S)-4-Amino-5-oxopentanoate 4,5-aminomutase, EC 5.4.3.8
   5-Aminolevulinate <=> L-Glutamate1-semialdehyde  (cytosol)
   Genes: DESPR_RS14840

20. 5-aminolevulinate hydro-lyase (adding 5-aminolevulinate and cyclizing; porphobilinogen-forming), EC 4.2.1.24
   2 5-Aminolevulinate => 2 H2O + H+ + Porphobilinogen  (cytosol)
   Genes: DESPR_RS04765

21. porphobilinogen:(4-[2-carboxyethyl]-3-[carboxymethyl]pyrrol-2-yl)methyltransferase (hydrolysing), EC 2.5.1.61, 4.3.1.8
   H2O + 4 Porphobilinogen => 4 NH3 + Hydroxymethylbilane  (cytosol)
   Genes: DESPR_RS12905

22. Hydroxymethylbilane hydro-lyase(cyclizing), EC 4.2.1.75
   Hydroxymethylbilane <=> H2O + UroporphyrinogenIII  (cytosol)
   Genes: DESPR_RS12910

23. Uroporphyrinogen-III carboxy-lyase, EC 4.1.1.37
   4 H+ + UroporphyrinogenIII <=> 4 CO2 + CoproporphyrinogenIII  (cytosol)
   Genes: DESPR_RS04210

24. Coproporphyrinogen:oxygen oxidoreductase(decarboxylating), EC 1.3.3.3
   O2 + 2 H+ + CoproporphyrinogenIII <=> 2 H2O + 2 CO2 + ProtoporphyrinogenIX  (cytosol)
   Genes: DESPR_RS01900

25. Protoporphyrinogen-IX:oxygen oxidoreductase, EC 1.3.3.4
   3 O2 + 2 ProtoporphyrinogenIX <=> 6 H2O + 2 Protoporphyrin  (cytosol)
   Genes: DESPR_RS03140

26. protoheme ferro-lyase (protoporphyrin-forming), EC 4.99.1.1
   Protoporphyrin + Fe2+ <=> Heme + 2 H+  (cytosol)
   Genes: DESPR_RS03670

27. L-threonine-O-3-phosphate carboxy-lyase, EC 4.1.1.81
   H+ + L-Threonine phosphate => CO2 + (R)-1-Aminopropan-2-yl phosphate  (cytosol)
   Genes: DESPR_RS16730

28. precorrin-8X methylmutase, EC 5.4.1.2, 5.4.99.60
   2 H+ + Cobalt-precorrin 8 <=> Cobyrinate  (cytosol)
   Genes: DESPR_RS15170

29. Nicotinate-nucleotide:dimethylbenzimidazole phospho-D-ribosyltransferase, EC 2.4.2.21
   Nicotinate ribonucleotide + Dimethylbenzimidazole <=> H+ + Niacin + alpha-Ribazole 5'-phosphate  (cytosol)
   Genes: DESPR_RS05250 and DESPR_RS02875

30. alpha-ribazole 5-phosphate phosphatase, EC 3.1.3.73
   H2O + alpha-Ribazole 5'-phosphate => Phosphate + alpha-Ribazole  (cytosol)
   Genes: DESPR_RS08110 and DESPR_RS02870

31. S-Adenosyl-L-methionine:uroporphyrin-III C-methyltransferase, EC 4.99.1.4
   2 H+ + Siroheme <=> Sirohydrochlorin + Fe2+  (cytosol)
   Genes: DESPR_RS15635 and DESPR_RS13100 and DESPR_RS16120

32. sirohydrochlorin cobalt-lyase, EC 4.99.1.3
   Co2+ + Sirohydrochlorin <=> 2 H+ + Cobalt-precorrin 2  (cytosol)
   Genes: DESPR_RS15635 and DESPR_RS15195 and DESPR_RS16120

33. Precorrin 8X 11,12-methylmutase, EC 5.4.1.2, 5.4.99.61
   3 H+ + Precorrin 8 <=> Hydrogenobyrinate  (cytosol)
   Genes: DESPR_RS15170

34. S-Adenosyl-L-methionine:uroporphyrin-III C-methyltransferase, EC 1.3.1.76
   NAD + Precorrin 2 => NADH + 2 H+ + Sirohydrochlorin  (cytosol)

Genes: DESPR_RS04210, DESPR_RS15150, DESPR_RS16735, DESPR_RS15155, DESPR_RS12905, DESPR_RS12910, DESPR_RS15560, DESPR_RS07670, DESPR_RS16720, DESPR_RS12455, DESPR_RS04765, DESPR_RS16730, DESPR_RS02860, DESPR_RS14840, DESPR_RS16725, DESPR_RS15170, DESPR_RS15635, DESPR_RS15195, DESPR_RS16120, DESPR_RS08110, DESPR_RS02870, DESPR_RS01900, DESPR_RS02865, DESPR_RS03140, DESPR_RS15140, DESPR_RS15575, DESPR_RS05250, DESPR_RS02875, DESPR_RS13100, DESPR_RS13090, DESPR_RS03670

Subsystem: Porphyrin and chlorophyll metabolism